A KEGG organism pathway
Organism: Desulfobacula toluolica (Prokaryotes > Bacteria > Thermodesulfobacteriota > Desulfobacula)
The steps and any description are KEGG's general ones. This genome's genes are matched to them by orthology.

## Reactions
  trans-3-Chloro-2-propene-1-ol => trans-3-Chloroallyl aldehyde. trans-3-Chloro-2-propene-1-ol + NAD+ <=> trans-3-Chloroallyl aldehyde + NADH + H+ (R05233, EC 1.1.1.1). Catalysed by alcohol dehydrogenase: adh3 (TOL2_C28120).
  cis-3-Chloro-2-propene-1-ol => cis-3-Chloroallyl aldehyde. cis-3-Chloro-2-propene-1-ol + NAD+ <=> cis-3-Chloroallyl aldehyde + NADH + H+ (R05234, EC 1.1.1.1). Catalysed by alcohol dehydrogenase: adh3.

The pathway described above: Chloroalkane and chloroalkene degradation - Desulfobacula toluolica
KEGG pathway dto00625
Class: Metabolism > Xenobiotics biodegradation and metabolism
